A KEGG organism pathway
Organism: Zeus faber (John dory) (Eukaryotes > Animals > Fishes > Zeiformes)
The steps and any description are KEGG's general ones. This genome's genes are matched to them by orthology.
Only part of this genome's gene assignments is listed here.

Genes
* ncam1a (307239617): neural cell adhesion molecule [K06491]
* ncam2 (307247993): neural cell adhesion molecule [K06491]

This pathway is Virion - Ebolavirus, Lyssavirus and Morbillivirus - Zeus faber (John dory).
KEGG pathway zfa03265
Class: Genetic Information Processing > Information processing in viruses
